Phytohormone action > auxin > perception and signal transduction > transcriptional repressor (IAA/AUX)
Vanilla planifolia, MapMan bin assignment (PLAZA 5.0)

Identifier: 11.2.2.2
Parent bin: Phytohormone action > auxin > perception and signal transduction

Genes assigned to this bin (20):
HPP92_001173 HPP92_001624 HPP92_002503 HPP92_002557 HPP92_003924 HPP92_004465 HPP92_004489 HPP92_010040 HPP92_011551 HPP92_016968 HPP92_017033 HPP92_017327 HPP92_017414 HPP92_017516 HPP92_021673 HPP92_023906 HPP92_024451 HPP92_025342 HPP92_025418 HPP92_025958
